L-arginine biosynthesis in Gordonia otitidis NBRC 100426

Class: Amino-acid biosynthesis. Proteins placed by automatic annotation (unreviewed entries).

Sub-pathway: N(2)-acetyl-L-ornithine from L-glutamate
Step 1 of 4: amino-acid N-acetyltransferase (EC 2.3.1.1); glutamate N-acetyltransferase (EC 2.3.1.35). Genes: argJ (GOOTI_025_00550, H5TH17)
  L-glutamate + acetyl-CoA = N-acetyl-L-glutamate + CoA + H(+) [RHEA:24292]
  N(2)-acetyl-L-ornithine + L-glutamate = N-acetyl-L-glutamate + L-ornithine [RHEA:15349]
Step 2 of 4: acetylglutamate kinase (EC 2.7.2.8). Genes: argB (GOOTI_025_00560, H5TH18)
  N-acetyl-L-glutamate + ATP = N-acetyl-L-glutamyl 5-phosphate + ADP [RHEA:14629]
Step 3 of 4: N-acetyl-gamma-glutamyl-phosphate reductase (EC 1.2.1.38). Genes: argC (GOOTI_025_00540, H5TH16)
  N-acetyl-L-glutamate 5-semialdehyde + phosphate + NADP(+) = N-acetyl-L-glutamyl 5-phosphate + NADPH + H(+) [RHEA:21588]
Step 4 of 4: acetylornithine transaminase (EC 2.6.1.11). Genes: argD (GOOTI_025_00570, H5TH19)
  N(2)-acetyl-L-ornithine + 2-oxoglutarate = N-acetyl-L-glutamate 5-semialdehyde + L-glutamate [RHEA:18049]

Sub-pathway: carbamoyl phosphate from bicarbonate
Step 1 of 1: carbamoyl-phosphate synthase (glutamine-hydrolyzing) (EC 6.3.5.5). Genes: carA (GOOTI_144_00460, H5TNW6)
  hydrogencarbonate + L-glutamine + 2 ATP + H2O = carbamoyl phosphate + L-glutamate + 2 ADP + phosphate + 2 H(+) [RHEA:18633]
  L-glutamine + H2O = L-glutamate + NH4(+) [RHEA:15889]
Step 1 of 1: carbamoyl-phosphate synthase (glutamine-hydrolyzing) (EC 6.3.5.5); carbamoyl-phosphate synthase (ammonia) (EC 6.3.4.16). Genes: carB (GOOTI_144_00470, H5TNW7)
  hydrogencarbonate + L-glutamine + 2 ATP + H2O = carbamoyl phosphate + L-glutamate + 2 ADP + phosphate + 2 H(+) [RHEA:18633]
  hydrogencarbonate + NH4(+) + 2 ATP = carbamoyl phosphate + 2 ADP + phosphate + 2 H(+) [RHEA:18029]

Sub-pathway: L-arginine from L-ornithine and carbamoyl phosphate
Step 2 of 3: argininosuccinate synthase (EC 6.3.4.5). Genes: argG (GOOTI_025_00600, H5TH22)
  L-citrulline + L-aspartate + ATP = 2-(N(omega)-L-arginino)succinate + AMP + diphosphate + H(+) [RHEA:10932]
Step 3 of 3: argininosuccinate lyase (EC 4.3.2.1). Genes: argH (GOOTI_025_00610, H5TH23)
  2-(N(omega)-L-arginino)succinate = fumarate + L-arginine [RHEA:24020]

Not placed at a step:
Other members. Genes: argR (GOOTI_025_00590, H5TH21)
